Gluconeogenesis in Stachybotrys chartarum IBT 7711

Class: Carbohydrate biosynthesis. Proteins placed by automatic annotation (unreviewed entries).

Member: pyruvate, water dikinase (EC 2.7.9.2). Genes: S7711_03803 (A0A084AU88)
  pyruvate + ATP + H2O = phosphoenolpyruvate + AMP + phosphate + 2 H(+) [RHEA:11364]
Member: triose-phosphate isomerase (EC 5.3.1.1). Genes: S7711_07213 (A0A084AKK3), S7711_04101 (A0A084AR57)
  D-glyceraldehyde 3-phosphate = dihydroxyacetone phosphate [RHEA:18585]
Member: phosphoenolpyruvate carboxykinase (ATP) (EC 4.1.1.49). Genes: S7711_03933 (A0A084AQV1)
  oxaloacetate + ATP = phosphoenolpyruvate + ADP + CO2 [RHEA:18617]
Member: pyruvate carboxylase (EC 6.4.1.1). Genes: S7711_02269 (A0A084AZE0)
  hydrogencarbonate + pyruvate + ATP = oxaloacetate + ADP + phosphate + H(+) [RHEA:20844]
